Organism: Morella rubra. Proteins placed by automatic annotation (unreviewed entries).

Member: diacylglycerol O-acyltransferase (EC 2.3.1.20); long-chain-alcohol O-fatty-acyltransferase (EC 2.3.1.75). Genes: CJ030_MR7G004202 (A0A6A1UXC2), CJ030_MR7G004199 (A0A6A1UY39), CJ030_MR7G016692 (A0A6A1UZ09), CJ030_MR7G028532 (A0A6A1V751), CJ030_MR3G011124 (A0A6A1W5L3)
  an acyl-CoA + a 1,2-diacyl-sn-glycerol = a triacyl-sn-glycerol + CoA [RHEA:10868]
  a long chain fatty alcohol + a fatty acyl-CoA = a long-chain alcohol wax ester + CoA [RHEA:38443]
Other members. Genes: CJ030_MR6G016544 (A0A6A1V9F5)

Pathway: triacylglycerol biosynthesis (glycerolipid metabolism) in Morella rubra.
